Organism: Gilliamella intestini. Proteins placed by automatic annotation (unreviewed entries).

Sub-pathway: 1-deoxy-D-xylulose 5-phosphate from D-glyceraldehyde 3-phosphate and pyruvate
Step 1 of 1: 1-deoxy-D-xylulose-5-phosphate synthase (EC 2.2.1.7). Genes: dxs (GA0061080_102522, A0A1C4BUJ7)
  D-glyceraldehyde 3-phosphate + pyruvate + H(+) = 1-deoxy-D-xylulose 5-phosphate + CO2 [RHEA:12605]

Pathway: 1-deoxy-D-xylulose 5-phosphate biosynthesis (metabolic intermediate biosynthesis) in Gilliamella intestini.
